A KEGG organism pathway
Organism: Mycobacterium florentinum (Prokaryotes > Bacteria > Actinomycetota > Mycobacterium)
Genes are placed on KEGG's reference pathway by orthology. The organism may not use every step.

## Interactions and regulation (reference wiring, genes placed by orthology)
  Key: -> activation, -| inhibition, => induced expression, =| repressed expression, --- binding, -+- dissociation, ..> indirect effect, -/- lost interaction, ... state change.
  Sulfate/Thiosulfate is linked to the complex of cysA + cysW_1/cysW_2 + cysT_1/cysT_2 (relation type not given)
  Orthophosphate is linked to the complex of pstB + pstA/pstA1 + pstC/pstC2 + pstS3_1 group (pstS3_1, phoS3, pstS2, pstS3_2) (relation type not given)
  Orthophosphoric monoester is linked to the complex of phnC + phnE + phnD (relation type not given)
  Lipopolysaccharide is linked to MFLOJ_36790 [wzt] (relation type not given)
  Alkanesulfonate is linked to the complex of ssuB/MFLOJ_12120 [ssuB]/MFLOJ_34190 [ssuB] + MFLOJ_12140 [ssuA] (relation type not given)
  Spermidine/Putrescine is linked to the complex of MFLOJ_12210 [potA] + potH + potD-A (relation type not given)
  Molybdate is linked to the complex of modC + modB + modA (relation type not given)
  Betaine/Choline/L-Proline is linked to the complex of proV + proW/proZ + proX (relation type not given)
  L-Valine/L-Leucine/L-Isoleucine is linked to MFLOJ_47900 [livK] (relation type not given)
  Oligopeptide is linked to the complex of dppD + dppC + dppB + dppA (relation type not given)
  alpha,alpha-Trehalose/Maltose is linked to the complex of sugB + sugA + lpqY (relation type not given)
  Glutathione is linked to MFLOJ_49510 [gsiD] (relation type not given)
  Phospholipid is linked to the complex of mkl + MFLOJ_02230 [mlaE]/MFLOJ_43860 [mlaE] + mce3D_3 (relation type not given)

## Genes
  MFLOJ_47900: hypothetical protein [K01999]
  modC (MFLOJ_06050): molybdenum import ATP-binding protein ModC [K02017; EC 7.3.2.5]
  modB (MFLOJ_06060): molybdate transport system permease protein [K02018]
  modA (MFLOJ_06070): molybdate transport system substrate-binding protein [K02020]
  pstB (MFLOJ_42620): phosphate import ATP-binding protein PstB [K02036; EC 7.3.2.1]
  pstC (MFLOJ_42600): phosphate transport system permease protein [K02037]
  pstC2 (MFLOJ_45130): phosphate transport system permease protein [K02037]
  pstA (MFLOJ_42610): phosphate transport system permease protein [K02038]
  pstA1 (MFLOJ_45140): phosphate transport system permease protein [K02038]
  pstS3_1 (MFLOJ_25580): phosphate transport system substrate-binding protein [K02040]
  phoS3 (MFLOJ_42590): phosphate transport system substrate-binding protein [K02040]
  pstS2 (MFLOJ_45110): phosphate transport system substrate-binding protein [K02040]
  pstS3_2 (MFLOJ_45120): phosphate transport system substrate-binding protein [K02040]
  phnC (MFLOJ_34640): phosphate-import ATP-binding protein PhnC [K02041; EC 7.3.2.2]
  phnE (MFLOJ_34630): phosphonate transport system permease protein [K02042]
  phnD (MFLOJ_34650): phosphonate transport system substrate-binding protein [K02044]
  cysA (MFLOJ_53120): sulfate/thiosulfate import ATP-binding protein CysA [K02045; EC 7.3.2.3]
  cysT_1 (MFLOJ_08240): sulfate/thiosulfate transport system permease protein [K02046]
  cysT_2 (MFLOJ_53100): sulfate/thiosulfate transport system permease protein [K02046]
  cysW_1 (MFLOJ_08230): sulfate/thiosulfate transport system permease protein [K02047]
  cysW_2 (MFLOJ_53110): sulfate/thiosulfate transport system permease protein [K02047]
  mkl (MFLOJ_26060): phospholipid/cholesterol/gamma-HCH transport system ATP-binding protein [K02065]
  MFLOJ_02230: ABC transporter permease [K02066]
  MFLOJ_43860: ABC transporter permease [K02066]
  mce3D_3 (MFLOJ_23840): Mce family protein Mce3D [K02067]
  bacA_2 (MFLOJ_06520): vitamin B12/bleomycin/antimicrobial peptide transport system ATP-binding/permease protein [K02471]
  bacA_3 (MFLOJ_38340): vitamin B12/bleomycin/antimicrobial peptide transport system ATP-binding/permease protein [K02471]
  proX (MFLOJ_37190): osmoprotectant transport system substrate-binding protein [K05845]
  proW (MFLOJ_37210): osmoprotectant transport system permease protein [K05846]
  proZ (MFLOJ_37220): osmoprotectant transport system permease protein [K05846]
  proV (MFLOJ_37200): proline/glycine betaine ABC transporter ATP-binding protein [K05847; EC 7.6.2.9]
  MFLOJ_36790: ABC transporter ATP-binding protein [K09691; EC 7.5.2.14]
  ftsX (MFLOJ_19690): cell division transport system permease protein [K09811]
  ftsE (MFLOJ_19700): cell division transport system ATP-binding protein [K09812]
  lpqY (MFLOJ_48980): trehalose/maltose transport system substrate-binding protein [K10236]
  sugA (MFLOJ_48990): trehalose/maltose transport system permease protein [K10237]
  sugB (MFLOJ_49000): trehalose/maltose transport system permease protein [K10238]
  dppD (MFLOJ_39710): peptide ABC transporter ATP-binding protein [K10823, K15583]
  potD-A (MFLOJ_12240): spermidine/putrescine transport system substrate-binding protein [K11069]
  potH (MFLOJ_12230): spermidine/putrescine transport system permease protein [K11071]
  MFLOJ_12210: ABC transporter ATP-binding protein [K11072; EC 7.6.2.11]
  MFLOJ_49510: putative peptide transport permease protein [K13891]
  irtA (MFLOJ_50480): ATP-binding cassette, subfamily B, bacterial IrtA/YbtP [K14698; EC 7.-.-.-]
  irtB (MFLOJ_50490): ATP-binding cassette, subfamily B, bacterial IrtB/YbtQ [K14699; EC 7.-.-.-]
  MFLOJ_12140: putative nitrate ABC transporter, periplasmic protein [K15553]
  MFLOJ_12120: putative nitrate ABC transporter, ATP-binding protein [K15555; EC 7.6.2.14]
  MFLOJ_34190: ABC transporter [K15555; EC 7.6.2.14]
  ssuB (MFLOJ_44270): aliphatic sulfonates import ATP-binding protein SsuB [K15555; EC 7.6.2.14]
  dppA (MFLOJ_39680): peptide ABC transporter substrate-binding protein [K15580]
  dppB (MFLOJ_39690): peptide ABC transporter [K15581]
  dppC (MFLOJ_39700): peptide ABC transporter permease [K15582]
  cydC (MFLOJ_09760): ATP-binding cassette, subfamily C, bacterial CydC [K16012]
  cydD (MFLOJ_09750): ATP-binding cassette, subfamily C, bacterial CydD [K16013]
  subI_1 (MFLOJ_08250): sulfate/thiosulfate transport system substrate-binding protein [K23163]
  MFLOJ_33250: sulfate/thiosulfate transport system substrate-binding protein [K23163]
  subI_2 (MFLOJ_53090): sulfate/thiosulfate transport system substrate-binding protein [K23163]

This pathway is ABC transporters - Mycobacterium florentinum.
KEGG pathway mfj02010
Class: Environmental Information Processing > Membrane transport
